A KEGG organism pathway
Organism: Streptomyces flavofungini (Prokaryotes > Bacteria > Actinomycetota > Streptomyces)
Genes are placed on KEGG's reference pathway by orthology. The organism may not use every step.

## Reactions
- D-Glucose 1-phosphate => dTDP-glucose. dTTP + D-Glucose 1-phosphate <=> Diphosphate + dTDP-glucose (R02328, EC 2.7.7.24). Catalysed by glucose-1-phosphate thymidylyltransferase: rfbA (QUY26_02220).
- dTDP-glucose => dTDP-4-oxo-6-deoxy-D-glucose. dTDP-glucose <=> dTDP-4-oxo-6-deoxy-D-glucose + H2O (R06513, EC 4.2.1.46). Catalysed by dTDP-glucose 4,6-dehydratase: rfbB (QUY26_02225).

## Compounds on the reference map, across all species
D-Glucose 1-phosphate; dTDP-glucose; dTDP-4-amino-4,6-dideoxy-D-glucose; Acarbose; dTDP-4-oxo-6-deoxy-D-glucose; Validamycin A; 2-epi-5-epi-Valiolone; 2-epi-5-epi-Valiolone 7-phosphate; 5-epi-Valiolone 7-phosphate; 5-epi-Valiolone; 2-Keto-5-epi-valiolone; Valienone; Valienone 7-phosphate; Salbostatin; Cetoniacytone A; Validoxylamine A; alpha-D-Sedoheptulopyranose 7-phosphate; Acarbose 7IV-phosphate; 5-epi-Valiolol 7-phosphate; 1-epi-Valienol 7-phosphate; 1,7-Diphospho-1-epi-valienol; NDP-1-epi-valienol 7-phosphate; dTDP-acarviose-7-phosphate; 1-epi-Valienol 1-phosphate; NDP-1-epi-valienol; Salbostatin 6'-phosphate; Validamine 7-phosphate; Validone 7-phosphate; Validoxylamine A 7'-phosphate; 2-Amino-5-epi-valiolone; 2-Aminovalienone; Cetoniacytone B; Validamycin B; Valienol 1-phosphate; GDP-valienol; Valienol 7-phosphate

The pathway described above: Acarbose and validamycin biosynthesis - Streptomyces flavofungini
KEGG pathway sfp00525
Class: Metabolism > Biosynthesis of other secondary metabolites

## Related pathways
- Pentose phosphate pathway; Amino sugar and nucleotide sugar metabolism
